Cell Cycle Checkpoints

Organism: Schizosaccharomyces pombe
Source: Reactome R-SPO-69620; GO: cell cycle checkpoint signaling (GO:0000075)

Inferred computationally, by protein orthology, from the curated human pathway; names of forms and residue numbers follow that pathway's proteins.

Part of: Cell Cycle
Contains the pathways:
- G2/M Checkpoints
- Mitotic Spindle Checkpoint
- G1/S DNA Damage Checkpoints

Evidence (PubMed): 35860005, 17136506, 33279370, 10229703, 26254915, 36471053

Participating genes (sub-pathways included) (45): bub1, bub3, cdc18, cdc2, cdc25, gsk3, gsk31, hal4, hhp1, hhp2, him1, hsk1, hus1, mad2, mcm10, mcm2, mcm3, mcm4, mcm5, mcm6, mcm7, mek1, mrc1, oca2, orc1, orc2, orc3, orc4, orc5, orc6, plo1, rad1, rad17, rad24, rad25, rad9, rfc2, rfc3, rfc4, rfc5, slp1, sna41, ssb2, ssb3, sty1